ecModel (Yeast-Species-GEMs, ec_Tetrapisispora_blattae_GEM): Reactions with no subsystem (part 2 of 16)
Organism: Henningerozyma blattae
3287 reactions and 553 genes.

256. D-amino-acid N-acetyltransferase HPA3 (DNT) (EC 2.3.1.36) (EC 2.3.1.48) (Histone and other protein acetyltransferase 3) (reversible)
   CoA + H+ + [protein]-N(6)-acetyl-L-lysine -> acetyl-CoA + [protein]-L-lysine  (cytoplasm)
   Genes: HPA3

257. Acetylcysteine transport via proton symport (reversible)
   H+ [cytoplasm] + N-acetyl-L-cysteine [cytoplasm] -> H+ [extracellular] + N-acetyl-L-cysteine [extracellular]

258. Acetylcysteine transport via proton symport
   H+ [extracellular] + N-acetyl-L-cysteine [extracellular] -> H+ [cytoplasm] + N-acetyl-L-cysteine [cytoplasm]

259. MNXR97026, EC 3.6.3.21
   ATP [cytoplasm] + H2O [cytoplasm] + L-cysteine [extracellular] -> ADP [cytoplasm] + H+ [cytoplasm] + L-cysteine [cytoplasm] + phosphate [cytoplasm]
   Genes: STE6

260. Cys-Gly metallodipeptidase DUG1 (EC 3.4.13.-) (Deficient in utilization of glutathione protein 1) (GSH degradosomal complex subunit DUG1) (reversible)
   L-glycine + S-Substituted L-cysteine -> H2O + R-S-Cysteinylglycine  (cytoplasm)
   Genes: DUG1

261. Cys-Gly metallodipeptidase DUG1 (EC 3.4.13.-) (Deficient in utilization of glutathione protein 1) (GSH degradosomal complex subunit DUG1)
   H2O + R-S-Cysteinylglycine -> L-glycine + S-Substituted L-cysteine  (cytoplasm)
   Genes: DUG1

262. Thiamine thiazole synthase (Thiazole biosynthetic enzyme) (No1)
   L-glycine + NAD + Sulfur donor + 9.5785e-05 prot_I2H7L3 -> 3 H2O + nicotinamide + ADP-5-ethyl-4-methylthiazole-2-carboxylate  (cytoplasm)
   Genes: THI4

263. nicotinamide diffusion
   nicotinamide [cytoplasm] -> nicotinamide [nucleus]

264. nicotinamide diffusion (reversible)
   nicotinamide [nucleus] -> nicotinamide [cytoplasm]

265. nicotinamide N-methyltransferase (No1)
   nicotinamide + S-adenosyl-L-methionine + 3.9683e-05 prot_I2H464 -> 1-methylnicotinamide + S-adenosyl-L-homocysteine  (cytoplasm)
   Genes: NNT1

266. S-adenosyl-L-homocysteine transport
   S-adenosyl-L-homocysteine [cytoplasm] -> S-adenosyl-L-homocysteine [mitochondrion]

267. S-adenosyl-L-homocysteine transport (reversible)
   S-adenosyl-L-homocysteine [mitochondrion] -> S-adenosyl-L-homocysteine [cytoplasm]

268. S-adenosyl-L-homocysteine transport, cytoplasm-ER membrane
   S-adenosyl-L-homocysteine [cytoplasm] -> S-adenosyl-L-homocysteine [endoplasmic reticulum membrane]

269. S-adenosyl-L-homocysteine transport, cytoplasm-ER membrane (reversible)
   S-adenosyl-L-homocysteine [endoplasmic reticulum membrane] -> S-adenosyl-L-homocysteine [cytoplasm]

270. S-Adenosyl-L-methionine:protein-C-terminal-S-farnesyl-L-cysteine O-methyltransferase (reversible) (No1)
   S-adenosyl-L-homocysteine + Protein C-terminal S-farnesyl-L-cysteine methyl ester + 0.00022222 prot_I2GWH2 -> S-adenosyl-L-methionine + Protein C-terminal S-farnesyl-L-cysteine  (cytoplasm)
   Genes: STE14

271. 3-isopropylmalate 3-methyltransferase, EC 2.1.1.145
   (2R,3S)-3-isopropylmalate + S-adenosyl-L-methionine -> 3-hydroxy-2-isopropyl-4-methoxy-4-oxobutanoate + S-adenosyl-L-homocysteine  (cytoplasm)
   Genes: TMT1

272. diphthine synthase, EC 2.1.1.314
   2-(3-amino-3-carboxypropyl)-L-histidine + S-adenosyl-L-methionine -> 2-[3-carboxy-3-(methylammonio)propyl]-L-histidine + H+ + S-adenosyl-L-homocysteine  (cytoplasm)
   Genes: DPH5

273. hnRNP arginine N-methyltransferase, EC 2.1.1.-
   L-histidine + S-adenosyl-L-methionine -> H+ + N(pros)-methyl-L-histidine + S-adenosyl-L-homocysteine  (cytoplasm)
   Genes: HMT1

274. trans-aconitate 3-methyltransferase, EC 2.1.1.145
   S-adenosyl-L-methionine + trans-aconitate -> (2E)-3-(methoxycarbonyl)pent-2-enedioic acid + S-adenosyl-L-homocysteine  (cytoplasm)
   Genes: TMT1

275. S-adenosyl-L-methionine transport
   S-adenosyl-L-methionine [cytoplasm] -> S-adenosyl-L-methionine [mitochondrion]
   Genes: PET8

276. S-adenosyl-L-methionine transport (reversible)
   S-adenosyl-L-methionine [mitochondrion] -> S-adenosyl-L-methionine [cytoplasm]
   Genes: PET8

277. cholestenol delta-isomerase, lumped reaction
   oxygen + S-adenosyl-L-methionine + zymosterol -> ergosta-5,7,22,24(28)-tetraen-3beta-ol + H+ + 2 H2O + S-adenosyl-L-homocysteine  (cytoplasm)

278. ergosta-5,6,22,24,(28)-tetraen-3beta-ol transport
   ergosta-5,7,22,24(28)-tetraen-3beta-ol [cytoplasm] -> ergosta-5,7,22,24(28)-tetraen-3beta-ol [endoplasmic reticulum]

279. ergosta-5,6,22,24,(28)-tetraen-3beta-ol transport (reversible)
   ergosta-5,7,22,24(28)-tetraen-3beta-ol [endoplasmic reticulum] -> ergosta-5,7,22,24(28)-tetraen-3beta-ol [cytoplasm]

280. ergosta-5,7,22,24(28)-tetraen-3beta-ol transport (reversible)
   ergosta-5,7,22,24(28)-tetraen-3beta-ol [cytoplasm] -> ergosta-5,7,22,24(28)-tetraen-3beta-ol [extracellular]

281. ergosta-5,7,22,24(28)-tetraen-3beta-ol transport
   ergosta-5,7,22,24(28)-tetraen-3beta-ol [extracellular] -> ergosta-5,7,22,24(28)-tetraen-3beta-ol [cytoplasm]

282. S-adenosyl-L-methionine transport, cytoplasm-ER membrane
   S-adenosyl-L-methionine [cytoplasm] -> S-adenosyl-L-methionine [endoplasmic reticulum membrane]

283. S-adenosyl-L-methionine transport, cytoplasm-ER membrane (reversible)
   S-adenosyl-L-methionine [endoplasmic reticulum membrane] -> S-adenosyl-L-methionine [cytoplasm]

284. S-adenosyl-L-methionine transport
   S-adenosyl-L-methionine [cytoplasm] -> S-adenosyl-L-methionine [nucleus]

285. S-adenosyl-L-methionine transport (reversible)
   S-adenosyl-L-methionine [nucleus] -> S-adenosyl-L-methionine [cytoplasm]

286. S-Adenosyl-L-methionine:protein-C-terminal-S-farnesyl-L-cysteine O-methyltransferase (No1)
   S-adenosyl-L-methionine + Protein C-terminal S-farnesyl-L-cysteine + 0.00022222 prot_I2GWH2 -> S-adenosyl-L-homocysteine + Protein C-terminal S-farnesyl-L-cysteine methyl ester  (cytoplasm)
   Genes: STE14

287. S-Adenosyl-L-methionine:histone-L-lysine N6-methyltransferase (arm)
   S-adenosyl-L-methionine + L-lysine-[histone] -> pmet_r_4193  (nucleus)
   Genes: SET1 or DOT1 or SET2

288. S-Adenosyl-L-methionine:histone-L-lysine N6-methyltransferase (No1)
   pmet_r_4193 [nucleus] + 0.0073099 prot_I2H1U6 [cytoplasm] -> H+ [nucleus] + S-adenosyl-L-homocysteine [nucleus] + N6-methyl-L-lysine-[histone] [nucleus]
   Genes: SET1

289. S-Adenosyl-L-methionine:histone-L-lysine N6-methyltransferase (reversible) (arm)
   H+ + S-adenosyl-L-homocysteine + N6-methyl-L-lysine-[histone] -> pmet_r_4193_REV  (nucleus)
   Genes: SET1 or DOT1 or SET2

290. S-Adenosyl-L-methionine:histone-L-lysine N6-methyltransferase (reversible) (No1)
   0.0073099 prot_I2H1U6 [cytoplasm] + pmet_r_4193_REV [nucleus] -> S-adenosyl-L-methionine [nucleus] + L-lysine-[histone] [nucleus]
   Genes: SET1

291. S-Adenosyl-L-methionine:histone-L-lysine N6-methyltransferase (reversible) (No2)
   0.0073099 prot_I2H4Q5 [cytoplasm] + pmet_r_4193_REV [nucleus] -> S-adenosyl-L-methionine [nucleus] + L-lysine-[histone] [nucleus]
   Genes: DOT1

292. S-Adenosyl-L-methionine:histone-L-lysine N6-methyltransferase (reversible) (No3)
   0.0073099 prot_I2H9Q0 [cytoplasm] + pmet_r_4193_REV [nucleus] -> S-adenosyl-L-methionine [nucleus] + L-lysine-[histone] [nucleus]
   Genes: SET2

293. S-Adenosyl-L-methionine:histone-L-lysine N6-methyltransferase (No2)
   pmet_r_4193 [nucleus] + 0.0073099 prot_I2H4Q5 [cytoplasm] -> H+ [nucleus] + S-adenosyl-L-homocysteine [nucleus] + N6-methyl-L-lysine-[histone] [nucleus]
   Genes: DOT1

294. S-Adenosyl-L-methionine:histone-L-lysine N6-methyltransferase (No3)
   pmet_r_4193 [nucleus] + 0.0073099 prot_I2H9Q0 [cytoplasm] -> H+ [nucleus] + S-adenosyl-L-homocysteine [nucleus] + N6-methyl-L-lysine-[histone] [nucleus]
   Genes: SET2

295. protein N6-(octanoyl)lysine:sulfur sulfurtransferase (No1)
   2 S-adenosyl-L-methionine [mitochondrion] + Protein N6-(octanoyl)lysine [mitochondrion] + 2 Sulfur donor [mitochondrion] + 5.2312e-08 prot_I2GYR2 [cytoplasm] -> 2 L-methionine [mitochondrion] + Protein N6-(lipoyl)lysine [mitochondrion] + 2 5'-Deoxyadenosine [mitochondrion]
   Genes: LIP5

296. methionine transport
   L-methionine [mitochondrion] -> L-methionine [cytoplasm]
   Genes: GNP1

297. protein N6-(octanoyl)lysine:sulfur sulfurtransferase (reversible) (No1)
   2 L-methionine [mitochondrion] + Protein N6-(lipoyl)lysine [mitochondrion] + 2 5'-Deoxyadenosine [mitochondrion] + 5.2312e-08 prot_I2GYR2 [cytoplasm] -> 2 S-adenosyl-L-methionine [mitochondrion] + Protein N6-(octanoyl)lysine [mitochondrion] + 2 Sulfur donor [mitochondrion]
   Genes: LIP5

298. octanoyl-[acp]:sulfur sulfurtransferase (No1)
   octanoyl-ACP [mitochondrion] + 2 S-adenosyl-L-methionine [mitochondrion] + 2 Sulfur donor [mitochondrion] + 5.2312e-08 prot_I2GYR2 [cytoplasm] -> 2 L-methionine [mitochondrion] + Lipoyl-[acp] [mitochondrion] + 2 5'-Deoxyadenosine [mitochondrion]
   Genes: LIP5

299. octanoyl-[acp]:sulfur sulfurtransferase (reversible) (No1)
   2 L-methionine [mitochondrion] + Lipoyl-[acp] [mitochondrion] + 2 5'-Deoxyadenosine [mitochondrion] + 5.2312e-08 prot_I2GYR2 [cytoplasm] -> octanoyl-ACP [mitochondrion] + 2 S-adenosyl-L-methionine [mitochondrion] + 2 Sulfur donor [mitochondrion]
   Genes: LIP5

300. octanoyl-[acp]:protein N6-octanoyltransferase (No1)
   octanoyl-ACP [mitochondrion] + Apoprotein [mitochondrion] + 2.0129e-05 prot_I2H7L8 [cytoplasm] -> ACP1 [mitochondrion] + Protein N6-(octanoyl)lysine [mitochondrion]
   Genes: LIP2

301. octanoyl-[acp]:protein N6-octanoyltransferase (reversible) (No1)
   ACP1 [mitochondrion] + Protein N6-(octanoyl)lysine [mitochondrion] + 2.0129e-05 prot_I2H7L8 [cytoplasm] -> octanoyl-ACP [mitochondrion] + Apoprotein [mitochondrion]
   Genes: LIP2

302. lipoyl-[acp]:protein N6-lipoyltransferase (No1)
   Apoprotein [mitochondrion] + Lipoyl-[acp] [mitochondrion] + 2.0129e-05 prot_I2H7L8 [cytoplasm] -> ACP1 [mitochondrion] + Protein N6-(lipoyl)lysine [mitochondrion]
   Genes: LIP2

303. lipoyl-[acp]:protein N6-lipoyltransferase (reversible) (No1)
   ACP1 [mitochondrion] + Protein N6-(lipoyl)lysine [mitochondrion] + 2.0129e-05 prot_I2H7L8 [cytoplasm] -> Apoprotein [mitochondrion] + Lipoyl-[acp] [mitochondrion]
   Genes: LIP2

304. Thiamine thiazole synthase (Thiazole biosynthetic enzyme) (reversible) (No1)
   3 H2O + nicotinamide + ADP-5-ethyl-4-methylthiazole-2-carboxylate + 0.013889 prot_I2H7L3 -> L-glycine + NAD + Sulfur donor  (cytoplasm)
   Genes: THI4

305. L-cysteinylglycine transport
   H+ [cytoplasm] + L-cysteinylglycine [cytoplasm] -> H+ [mitochondrion] + L-cysteinylglycine [mitochondrion]

306. L-cysteinylglycine transport (reversible)
   H+ [mitochondrion] + L-cysteinylglycine [mitochondrion] -> H+ [cytoplasm] + L-cysteinylglycine [cytoplasm]

307. L-alanylglycine transport via proton antiport (reversible)
   H+ [vacuole] + Ala-Gly [vacuole] -> H+ [cytoplasm] + Ala-Gly [cytoplasm]

308. L-alanylglycine transport via proton antiport
   H+ [cytoplasm] + Ala-Gly [cytoplasm] -> H+ [vacuole] + Ala-Gly [vacuole]

309. L-alanylglycine transport via proton antiport (reversible)
   H+ [cytoplasm] + Ala-Gly [cytoplasm] -> H+ [extracellular] + Ala-Gly [extracellular]
   Genes: PTR2

310. L-alanylglycine transport via proton antiport
   H+ [extracellular] + Ala-Gly [extracellular] -> H+ [cytoplasm] + Ala-Gly [cytoplasm]
   Genes: PTR2

311. L-cysteine:sulfur-acceptor sulfurtransferase (reversible), EC 2.8.1.7
   L-alanine + (sulfur carrier)-SH -> (sulfur carrier)-H + L-cysteine  (mitochondrion)
   Genes: NFS1

312. succinate:NAD+ oxidoreductase (reversible) (No1)
   fumarate [mitochondrion] + H+ [mitochondrion] + NADH [mitochondrion] + 4.2215e-07 prot_I2H3C8 [cytoplasm] -> NAD [mitochondrion] + succinate [mitochondrion]
   Genes: OSM1

313. 2-keto-4-methylthiobutyrate transamination (arm)
   4-methylthio-2-oxobutanoate + L-glutamate -> pmet_r_0026  (cytoplasm)
   Genes: BAT1 or BAT2 or ARO9

314. 2-keto-4-methylthiobutyrate transamination (No1)
   pmet_r_0026 + 2.584e-07 prot_I2H598 -> 2-oxoglutarate + L-methionine  (cytoplasm)
   Genes: BAT1

315. phosphoglycerate dehydrogenase (reversible), EC 1.1.1.95
   2-oxoglutarate + H+ + NADH -> NAD + 2-hydroxyglutarate  (cytoplasm)

316. phosphoglycerate dehydrogenase, EC 1.1.1.95
   NAD + 2-hydroxyglutarate -> 2-oxoglutarate + H+ + NADH  (cytoplasm)

317. seed:rxn00681
   2-hydroxyglutarate -> glyoxylate + 3 H+ + propionyl-CoA  (cytoplasm)

318. glyoxylate transport
   glyoxylate [cytoplasm] -> glyoxylate [extracellular]
   Genes: AQR1

319. glyoxylate transport (reversible)
   glyoxylate [extracellular] -> glyoxylate [cytoplasm]
   Genes: AQR1

320. glyoxylate transport
   glyoxylate [cytoplasm] -> glyoxylate [peroxisome]

321. glyoxylate transport (reversible)
   glyoxylate [peroxisome] -> glyoxylate [cytoplasm]

322. malate/beta-methylmalate synthase, EC 2.3.3.-
   glyoxylate + H2O + propionyl-CoA -> CoA + H+ + (2R,3S)-3-methylmalate  (cytoplasm)

323. (2R,3S)-3-methylmalate:NAD+ oxidoreductase, EC 1.1.1.-, 1.1.1.85
   NAD + (2R,3S)-3-methylmalate -> 2-oxobutanoate + CO2 + NADH  (cytoplasm)

324. Glycolate:NAD+ oxidoreductase (reversible), EC 1.1.1.26
   glyoxylate + H+ + NADH -> NAD + glycolate  (cytoplasm)
   Genes: GOR1

325. Glycolate:NAD+ oxidoreductase, EC 1.1.1.26
   NAD + glycolate -> glyoxylate + H+ + NADH  (cytoplasm)
   Genes: GOR1

326. 3-oxalomalate glyoxylate-lyase (oxaloacetate-forming) (reversible), EC 4.1.3.13
   glyoxylate + oxaloacetate -> 3-oxalomalate(3-)  (cytoplasm)

327. 3-oxalomalate glyoxylate-lyase (oxaloacetate-forming), EC 4.1.3.13
   3-oxalomalate(3-) -> glyoxylate + oxaloacetate  (cytoplasm)

328. seed:rxn00681 (reversible)
   glyoxylate + 3 H+ + propionyl-CoA -> 2-hydroxyglutarate  (cytoplasm)

329. 3-Oxalomalate transport via proton symport (reversible)
   H+ [cytoplasm] + 3-oxalomalate(3-) [cytoplasm] -> H+ [extracellular] + 3-oxalomalate(3-) [extracellular]

330. 3-Oxalomalate transport via proton symport
   H+ [extracellular] + 3-oxalomalate(3-) [extracellular] -> H+ [cytoplasm] + 3-oxalomalate(3-) [cytoplasm]

331. propionyl-CoA transport
   ATP [cytoplasm] + H2O [cytoplasm] + propionyl-CoA [cytoplasm] -> ADP [mitochondrion] + H+ [mitochondrion] + phosphate [mitochondrion] + propionyl-CoA [mitochondrion]

332. 2-keto-4-methylthiobutyrate transamination (No2)
   pmet_r_0026 + 2.584e-07 prot_I2GXU0 -> 2-oxoglutarate + L-methionine  (cytoplasm)
   Genes: ARO9

333. 2-deoxy-D-ribose-5-phosphate acetaldehyde-lyase (D-glyceraldehyde-3-phosphate-forming) (reversible), EC 4.1.2.4
   acetaldehyde + glyceraldehyde 3-phosphate -> 2-deoxy-D-ribose 5-phosphate  (cytoplasm)

334. 2-deoxy-D-ribose-5-phosphate acetaldehyde-lyase (D-glyceraldehyde-3-phosphate-forming), EC 4.1.2.4
   2-deoxy-D-ribose 5-phosphate -> acetaldehyde + glyceraldehyde 3-phosphate  (cytoplasm)

335. acetaldehyde transport (reversible)
   acetaldehyde [cytoplasm] -> acetaldehyde [mitochondrion]

336. acetaldehyde transport
   acetaldehyde [mitochondrion] -> acetaldehyde [cytoplasm]

337. acetaldehyde transport (reversible)
   acetaldehyde [cytoplasm] -> acetaldehyde [extracellular]

338. acetaldehyde transport
   acetaldehyde [extracellular] -> acetaldehyde [cytoplasm]

339. glutaminase
   H2O + L-glutamine -> ammonium + L-glutamate  (cytoplasm)
   Genes: SNO3 or SNO2

340. L-glutamine transport
   H+ [vacuole] + L-glutamine [cytoplasm] -> H+ [cytoplasm] + L-glutamine [vacuole]
   Genes: AVT1

341. L-glutamine transport
   L-glutamine [cytoplasm] -> L-glutamine [nucleus]

342. L-glutamine transport (reversible)
   L-glutamine [nucleus] -> L-glutamine [cytoplasm]

343. L-glutamine transport
   L-glutamine [cytoplasm] -> L-glutamine [mitochondrion]

344. L-glutamine transport (reversible)
   L-glutamine [mitochondrion] -> L-glutamine [cytoplasm]

345. Imidazole-glycerol-3-phosphate synthase, EC 2.4.2.-, 4.1.3.-
   5-[(5-phospho-1-deoxy-D-ribulos-1-ylamino)methylideneamino]-1-(5-phospho-D-ribosyl)imidazole-4-carboxamide + L-glutamine -> AICAR + H+ + L-glutamate + D-erythro-1-(imidazol-4-yl)glycerol 3-phosphate  (cytoplasm)

346. imidazoleglycerol-phosphate dehydratase, EC 4.2.1.19
   D-erythro-1-(imidazol-4-yl)glycerol 3-phosphate -> H2O + 3-(imidazol-4-yl)-2-oxopropyl dihydrogen phosphate  (cytoplasm)

347. L-glutamine transport (reversible)
   H+ [cytoplasm] + L-glutamine [cytoplasm] -> H+ [extracellular] + L-glutamine [extracellular]
   Genes: AGP1 or GNP1 or GAP1 or DIP5

348. L-glutamine transport
   H+ [extracellular] + L-glutamine [extracellular] -> H+ [cytoplasm] + L-glutamine [cytoplasm]
   Genes: AGP1 or GNP1 or GAP1 or DIP5

349. Glutamyl-tRNA(Gln) amidotransferase subunit B, mitochondrial (Glu-AdT subunit B) (EC 6.3.5.-) (Cytochrome c oxidase assembly factor PET112) (No1)
   ATP [mitochondrion] + H2O [mitochondrion] + L-glutamyl-tRNA(Gln) [mitochondrion] + L-glutamine [mitochondrion] + 4.3403e-05 prot_I2H2G1 [cytoplasm] -> ADP [mitochondrion] + 2 H+ [mitochondrion] + L-glutamate [mitochondrion] + phosphate [mitochondrion] + Gln-tRNA(Gln) [mitochondrion]
   Genes: PET112

350. 3-Oxopropanoate:NAD+ oxidoreductase (decarboxylating, CoA-acetylating), EC 1.2.1.-, 1.2.1.18, 1.2.1.27
   CoA + NAD + 3-oxopropanoate -> acetyl-CoA + CO2 + NADH  (cytoplasm)

351. 3-Oxopropanoate:NADP+ oxidoreductase (decarboxylating, CoA-acetylating), EC 1.2.1.-, 1.2.1.18
   CoA + NADP(+) + 3-oxopropanoate -> acetyl-CoA + CO2 + NADPH  (cytoplasm)

352. 3-oxopropanoate carboxy-lyase, EC 4.1.1.-, 4.2.1.155
   H+ + 3-oxopropanoate -> acetaldehyde + CO2  (cytoplasm)

353. histidinol-phosphatase, EC 3.1.3.15
   H2O + L-histidinol phosphate -> phosphate + L-histidinol  (cytoplasm)

354. histidinol dehydrogenase, EC 1.1.1.23, 3.5.4.19, 3.6.1.31
   H2O + 2 NAD + L-histidinol -> 3 H+ + L-histidine + 2 NADH  (cytoplasm)

355. L-histidine transport, vacuolar
   H+ [vacuole] + L-histidine [cytoplasm] -> H+ [cytoplasm] + L-histidine [vacuole]
   Genes: YPQ1 or VBA3

356. Probable vacuolar amino acid transporter YPQ3 (PQ-loop repeat-containing protein 3) (Protein RTC2) (Restriction of telomere capping protein 2)
   L-histidine [vacuole] -> L-histidine [cytoplasm]
   Genes: RTC2 or YPQ2

357. L-histidine transport, mitochondrial
   L-histidine [cytoplasm] -> L-histidine [mitochondrion]
   Genes: RTC2

358. L-histidine transport (reversible)
   H+ [cytoplasm] + L-histidine [cytoplasm] -> H+ [extracellular] + L-histidine [extracellular]
   Genes: TAT1 or HIP1 or GAP1

359. L-histidine transport
   H+ [extracellular] + L-histidine [extracellular] -> H+ [cytoplasm] + L-histidine [cytoplasm]
   Genes: TAT1 or HIP1 or GAP1

360. Probable vacuolar amino acid transporter YPQ3 (PQ-loop repeat-containing protein 3) (Protein RTC2) (Restriction of telomere capping protein 2) (reversible)
   L-histidine [cytoplasm] -> L-histidine [vacuole]
   Genes: RTC2 or YPQ2

361. citrate hydroxymutase (No1)
   citrate [mitochondrion] + 1.382e-10 prot_I2H0B0 [cytoplasm] -> isocitrate [mitochondrion]
   Genes: ACO2

362. citrate hydroxymutase (reversible) (No1)
   isocitrate [mitochondrion] + 1.382e-10 prot_I2H0B0 [cytoplasm] -> citrate [mitochondrion]
   Genes: ACO2

363. citrate transport (reversible)
   citrate [cytoplasm] -> citrate [extracellular]

364. citrate transport
   citrate [extracellular] -> citrate [cytoplasm]

365. Phosphoenolpyruvate transport in via proton symport (reversible)
   H+ [cytoplasm] + phosphoenolpyruvate [cytoplasm] -> H+ [extracellular] + phosphoenolpyruvate [extracellular]

366. Phosphoenolpyruvate transport in via proton symport
   H+ [extracellular] + phosphoenolpyruvate [extracellular] -> H+ [cytoplasm] + phosphoenolpyruvate [cytoplasm]

367. 2-aminobutyrate transport (reversible)
   H+ [cytoplasm] + 2-aminobutanoate [cytoplasm] -> H+ [extracellular] + 2-aminobutanoate [extracellular]

368. 2-aminobutyrate transport
   H+ [extracellular] + 2-aminobutanoate [extracellular] -> H+ [cytoplasm] + 2-aminobutanoate [cytoplasm]

369. Pyridoxine:NADP+ 4-oxidoreductase (reversible), EC 1.1.1.65
   H+ + NADPH + pyridoxal -> NADP(+) + pyridoxine  (cytoplasm)
   Genes: YPR127W

370. (R)-2,3-Dihydroxy-3-methylbutanoate:NADP+ oxidoreductase (isomerizing), EC 1.1.1.86
   NADP(+) + (R)-2,3-dihydroxy-3-methylbutanoate -> H+ + NADPH + 3-hydroxy-3-methyl-2-oxobutanoate  (cytoplasm)

371. (R)-2,3-Dihydroxy-3-methylbutanoate:NADP+ oxidoreductase (isomerizing) (reversible), EC 1.1.1.86
   H+ + NADPH + 3-hydroxy-3-methyl-2-oxobutanoate -> NADP(+) + (R)-2,3-dihydroxy-3-methylbutanoate  (cytoplasm)

372. (R)-2,3-dihydroxy-3-methylbutanoate:NADP+ oxidoreductase (isomerizing), EC 1.1.1.383, 1.1.1.86
   NADP(+) + (R)-2,3-dihydroxy-3-methylbutanoate -> H+ + NADPH + (2S)-2-acetolactate  (cytoplasm)

373. (2E,6E)-farnesoate,[reduced DPH---hemoprotein reductase]:oxygen oxidoreductase, EC 1.14.13.203
   H2O + NADP(+) + juvenile hormone III carboxylate -> H+ + NADPH + oxygen + Farnesoic acid  (cytoplasm)

374. farnesal:NAD+ oxidoreductase (reversible), EC 1.2.1.3
   H+ + NADH + Farnesoic acid -> H2O + NAD + 2-trans,6-trans-Farnesal  (cytoplasm)
   Genes: HFD1

375. farnesal:NAD+ oxidoreductase, EC 1.2.1.3
   H2O + NAD + 2-trans,6-trans-Farnesal -> H+ + NADH + Farnesoic acid  (cytoplasm)
   Genes: HFD1

376. Fe(II):NADP+ oxidoreductase (reversible), EC 1.16.1.7
   H+ [cytoplasm] + 2 iron(2+) [cytoplasm] + NADP(+) [cytoplasm] -> NADPH [cytoplasm] + 2 iron(3+) [extracellular]
   Genes: FRE8 or FRE2 or FRE4

377. Fe(II):NADP+ oxidoreductase, EC 1.16.1.7
   NADPH [cytoplasm] + 2 iron(3+) [extracellular] -> H+ [cytoplasm] + 2 iron(2+) [cytoplasm] + NADP(+) [cytoplasm]
   Genes: FRE8 or FRE2 or FRE4

378. iron (II) transport
   iron(2+) [cytoplasm] -> iron(2+) [mitochondrion]
   Genes: MRS3 or MRS4

379. Fe(II):oxygen oxidoreductase; Fe2+:oxygen oxidoreductase, EC 1.16.3.1
   4 H+ + 4 iron(2+) + oxygen -> 2 H2O + 4 iron(3+)  (mitochondrion)
   Genes: YFH1

380. Fe(II):oxygen oxidoreductase; Fe2+:oxygen oxidoreductase (reversible), EC 1.16.3.1
   2 H2O + 4 iron(3+) -> 4 H+ + 4 iron(2+) + oxygen  (mitochondrion)
   Genes: YFH1

381. Fe(II):NADP+ oxidoreductase (reversible), EC 1.16.1.7
   H+ [cytoplasm] + 2 iron(2+) [cytoplasm] + NADP(+) [cytoplasm] -> NADPH [cytoplasm] + 2 iron(3+) [vacuole]
   Genes: FRE6

382. Fe(II):NADP+ oxidoreductase, EC 1.16.1.7
   NADPH [cytoplasm] + 2 iron(3+) [vacuole] -> H+ [cytoplasm] + 2 iron(2+) [cytoplasm] + NADP(+) [cytoplasm]
   Genes: FRE6

383. Xylitol:NADP+ 4-oxidoreductase (L-xylulose-forming) (reversible), EC 1.1.1.10
   NADP(+) + xylitol -> H+ + NADPH + L-xylulose  (cytoplasm)

384. Xylitol:NADP+ 4-oxidoreductase (L-xylulose-forming), EC 1.1.1.10
   H+ + NADPH + L-xylulose -> NADP(+) + xylitol  (cytoplasm)

385. xylitol transport (reversible)
   xylitol [cytoplasm] -> xylitol [extracellular]
   Genes: HXT15 or FPS1

386. xylitol transport
   xylitol [extracellular] -> xylitol [cytoplasm]
   Genes: HXT15 or FPS1

387. pyridoxine symport (reversible)
   H+ [cytoplasm] + pyridoxine [cytoplasm] -> H+ [extracellular] + pyridoxine [extracellular]
   Genes: TPN1

388. pyridoxine symport
   H+ [extracellular] + pyridoxine [extracellular] -> H+ [cytoplasm] + pyridoxine [cytoplasm]
   Genes: TPN1

389. 4-hydroxybenzoate formation
   4-hydroxybenzoyl-CoA + H2O -> 4-hydroxybenzoate + CoA + H+  (mitochondrion)

390. 4-hydroxybenzoate transport (reversible)
   4-hydroxybenzoate [mitochondrion] -> 4-hydroxybenzoate [cytoplasm]

391. 4-hydroxybenzoate transport
   4-hydroxybenzoate [cytoplasm] -> 4-hydroxybenzoate [mitochondrion]

392. acyl carrier protein synthase, EC 2.7.8.7
   CoA + H2O -> adenosine 3',5'-bismonophosphate + 2 H+ + pantetheine 4'-phosphate  (mitochondrion)
   Genes: PPT2

393. panthetheine-phosphate adenylyltransferase
   ATP + H+ + pantetheine 4'-phosphate -> 3'-dephospho-CoA + diphosphate  (mitochondrion)

394. panthetheine 4'-phosphate transport (reversible)
   pantetheine 4'-phosphate [mitochondrion] -> pantetheine 4'-phosphate [cytoplasm]

395. panthetheine 4'-phosphate transport
   pantetheine 4'-phosphate [cytoplasm] -> pantetheine 4'-phosphate [mitochondrion]

396. glycine C-acetyltransferase
   CoA + L-2-amino-3-oxobutanoate -> acetyl-CoA + L-glycine  (cytoplasm)

397. lactaldehyde dehydrogenase
   (S)-lactaldehyde + H2O + NAD -> (S)-lactate + 2 H+ + NADH  (cytoplasm)
   Genes: GRE2

398. NADH dehydrogenase, cytosolic/mitochondrial, EC 1.6.5.9
   H+ [cytoplasm] + NADH [cytoplasm] + ubiquinone-6 [mitochondrion] -> NAD [cytoplasm] + ubiquinol-6 [mitochondrion]
   Genes: NDE2 or NDE1

399. NADH:ubiquinone oxidoreductase, EC 1.6.5.9
   H+ + NADH + ubiquinone-6 -> NAD + ubiquinol-6  (mitochondrion)
   Genes: NDI1

400. nucleoside diphosphatase, EC 3.6.1.42
   H2O + UDP -> H+ + phosphate + UMP  (Golgi)
   Genes: GDA1

401. UMP transport (reversible)
   UMP [Golgi] -> UMP [cytoplasm]

402. UMP transport
   UMP [cytoplasm] -> UMP [nucleus]

403. UMP transport (reversible)
   UMP [nucleus] -> UMP [cytoplasm]

404. RNA pseudoreaction
   0.0445348 AMP + 0.0432762 CMP + 0.0445348 GMP + 0.0579921 UMP -> RNA  (cytoplasm)

405. UMP transport
   UMP [cytoplasm] -> UMP [Golgi]

406. UMP transport
   UMP [cytoplasm] -> UMP [endoplasmic reticulum]

407. UDP-N-acetyl-D-glucosamine:dolichyl-phosphate N-acetyl-D-glucosamine phosphotransferase (reversible), EC 2.7.8.15
   N-Acetyl-D-glucosaminyldiphosphodolichol + UMP -> dolichyl phosphate + UDP-N-acetyl-alpha-D-glucosamine  (endoplasmic reticulum)
   Genes: ALG7

408. UDP-N-acetyl-D-glucosamine:dolichyl-phosphate N-acetyl-D-glucosamine phosphotransferase, EC 2.7.8.15
   dolichyl phosphate + UDP-N-acetyl-alpha-D-glucosamine -> N-Acetyl-D-glucosaminyldiphosphodolichol + UMP  (endoplasmic reticulum)
   Genes: ALG7

409. UDP-N-acetylglucosamine transferase subunit ALG14 (Asparagine-linked glycosylation protein 14) (No1)
   UDP-N-acetyl-alpha-D-glucosamine [endoplasmic reticulum] + N-Acetyl-D-glucosaminyldiphosphodolichol [endoplasmic reticulum] + 5.848e-07 prot_I2H0A3 [cytoplasm] + 5.848e-07 prot_I2H911 [cytoplasm] -> H+ [endoplasmic reticulum] + UDP [endoplasmic reticulum] + N,N'-Chitobiosyldiphosphodolichol [endoplasmic reticulum]
   Genes: ALG14 and ALG13

410. UDP-N-acetylglucosamine transferase subunit ALG14 (Asparagine-linked glycosylation protein 14) (reversible) (No1)
   H+ [endoplasmic reticulum] + UDP [endoplasmic reticulum] + N,N'-Chitobiosyldiphosphodolichol [endoplasmic reticulum] + 0.00018519 prot_I2H0A3 [cytoplasm] + 0.00018519 prot_I2H911 [cytoplasm] -> UDP-N-acetyl-alpha-D-glucosamine [endoplasmic reticulum] + N-Acetyl-D-glucosaminyldiphosphodolichol [endoplasmic reticulum]
   Genes: ALG14 and ALG13

411. UMP transport (reversible)
   UMP [endoplasmic reticulum] -> UMP [cytoplasm]

412. UMP transport (reversible)
   UMP [cytoplasm] -> UMP [extracellular]

413. UMP transport
   UMP [extracellular] -> UMP [cytoplasm]

414. UDPglucose:dolichyl-phosphate beta-D-glucosyltransferase, EC 2.4.1.117
   dolichyl phosphate + UDP-D-glucose -> UDP + Dolichyl beta-D-glucosyl phosphate  (endoplasmic reticulum)
   Genes: ALG5

415. UDPglucose:dolichyl-phosphate beta-D-glucosyltransferase (reversible), EC 2.4.1.117
   UDP + Dolichyl beta-D-glucosyl phosphate -> dolichyl phosphate + UDP-D-glucose  (endoplasmic reticulum)
   Genes: ALG5

416. dolichol phosphate transport (reversible)
   dolichyl phosphate [endoplasmic reticulum] -> dolichyl phosphate [cytoplasm]

417. dolichol phosphate transport
   dolichyl phosphate [cytoplasm] -> dolichyl phosphate [endoplasmic reticulum]

418. Dolichyl-diphosphate phosphohydrolase (reversible), EC 3.6.1.43
   dolichyl phosphate + phosphate -> H2O + Dolichyl diphosphate  (endoplasmic reticulum)
   Genes: CAX4

419. Dolichyl-diphosphate phosphohydrolase, EC 3.6.1.43
   H2O + Dolichyl diphosphate -> dolichyl phosphate + phosphate  (endoplasmic reticulum)
   Genes: CAX4

420. dolichyl beta-D-glucosyl phosphate:D-Glc-alpha-(1->3)-D-Glc-alpha-(1->3)-D-Man-alpha-(1->2)-D-Man-alpha-(1->2)-D-Man-alpha-(1->3)-[D-Man-alpha-(1->2)-D-Man-alpha-(1->3)-[D-Man-alpha-(1->2)-D-Man-alpha-(1->6)]-D-Man-alpha-(1->6)]-D-Man-beta-(1->4)-D-GlcNAc-beta-(1->4)-D-GlcNAc-diphosphodolichol alpha-1,2-glucosyltransferase (reversible) (No1)
   dolichyl phosphate [endoplasmic reticulum] + H+ [endoplasmic reticulum] + G00008 [endoplasmic reticulum] + 5.848e-07 prot_I2GZK7 [cytoplasm] -> Dolichyl beta-D-glucosyl phosphate [endoplasmic reticulum] + G10599 [endoplasmic reticulum]
   Genes: DIE2

421. dolichyl beta-D-glucosyl phosphate:D-Glc-alpha-(1->3)-D-Glc-alpha-(1->3)-D-Man-alpha-(1->2)-D-Man-alpha-(1->2)-D-Man-alpha-(1->3)-[D-Man-alpha-(1->2)-D-Man-alpha-(1->3)-[D-Man-alpha-(1->2)-D-Man-alpha-(1->6)]-D-Man-alpha-(1->6)]-D-Man-beta-(1->4)-D-GlcNAc-beta-(1->4)-D-GlcNAc-diphosphodolichol alpha-1,2-glucosyltransferase (No1)
   Dolichyl beta-D-glucosyl phosphate [endoplasmic reticulum] + G10599 [endoplasmic reticulum] + 5.848e-07 prot_I2GZK7 [cytoplasm] -> dolichyl phosphate [endoplasmic reticulum] + H+ [endoplasmic reticulum] + G00008 [endoplasmic reticulum]
   Genes: DIE2

422. Alpha-1,2-mannosyltransferase ALG9 (EC 2.4.1.259) (EC 2.4.1.261) (Asparagine-linked glycosylation protein 9) (Dol-P-Man:Man(6)GlcNAc(2)-PP-Dol alpha-1,2-mannosyltransferase) (Dol-P-Man:Man(8)GlcNAc(2)-PP-Dol alpha-1,2-mannosyltransferase) (reversible) (No1)
   dolichyl phosphate [endoplasmic reticulum] + H+ [endoplasmic reticulum] + G10596 [endoplasmic reticulum] + 5.848e-07 prot_I2H6H4 [cytoplasm] -> dolichyl D-mannosyl phosphate [endoplasmic reticulum] + G10595 [endoplasmic reticulum]
   Genes: ALG9

423. Alpha-1,2-mannosyltransferase ALG9 (EC 2.4.1.259) (EC 2.4.1.261) (Asparagine-linked glycosylation protein 9) (Dol-P-Man:Man(6)GlcNAc(2)-PP-Dol alpha-1,2-mannosyltransferase) (Dol-P-Man:Man(8)GlcNAc(2)-PP-Dol alpha-1,2-mannosyltransferase) (No1)
   dolichyl D-mannosyl phosphate [endoplasmic reticulum] + G10595 [endoplasmic reticulum] + 5.848e-07 prot_I2H6H4 [cytoplasm] -> dolichyl phosphate [endoplasmic reticulum] + H+ [endoplasmic reticulum] + G10596 [endoplasmic reticulum]
   Genes: ALG9

424. Alpha-1,2-mannosyltransferase ALG9 (EC 2.4.1.259) (EC 2.4.1.261) (Asparagine-linked glycosylation protein 9) (Dol-P-Man:Man(6)GlcNAc(2)-PP-Dol alpha-1,2-mannosyltransferase) (Dol-P-Man:Man(8)GlcNAc(2)-PP-Dol alpha-1,2-mannosyltransferase) (reversible) (No1)
   dolichyl phosphate [endoplasmic reticulum] + G00007 [endoplasmic reticulum] + 5.848e-07 prot_I2H6H4 [cytoplasm] -> dolichyl D-mannosyl phosphate [endoplasmic reticulum] + G10597 [endoplasmic reticulum]
   Genes: ALG9

425. Alpha-1,2-mannosyltransferase ALG9 (EC 2.4.1.259) (EC 2.4.1.261) (Asparagine-linked glycosylation protein 9) (Dol-P-Man:Man(6)GlcNAc(2)-PP-Dol alpha-1,2-mannosyltransferase) (Dol-P-Man:Man(8)GlcNAc(2)-PP-Dol alpha-1,2-mannosyltransferase) (No1)
   dolichyl D-mannosyl phosphate [endoplasmic reticulum] + G10597 [endoplasmic reticulum] + 5.848e-07 prot_I2H6H4 [cytoplasm] -> dolichyl phosphate [endoplasmic reticulum] + G00007 [endoplasmic reticulum]
   Genes: ALG9

426. Dol-P-Man:Man(7)GlcNAc(2)-PP-Dol alpha-1,6-mannosyltransferase (EC 2.4.1.260) (Asparagine-linked glycosylation protein 12) (Dolichyl-P-Man:Man(7)GlcNAc(2)-PP-dolichyl-alpha-1,6-mannosyltransferase) (Extracellular mutant protein 39) (Mannosyltransferase ALG12) (reversible) (No1)
   dolichyl phosphate [endoplasmic reticulum] + G10597 [endoplasmic reticulum] + 5.848e-07 prot_I2H6E2 [cytoplasm] -> dolichyl D-mannosyl phosphate [endoplasmic reticulum] + G10596 [endoplasmic reticulum]
   Genes: ALG12

427. Dol-P-Man:Man(7)GlcNAc(2)-PP-Dol alpha-1,6-mannosyltransferase (EC 2.4.1.260) (Asparagine-linked glycosylation protein 12) (Dolichyl-P-Man:Man(7)GlcNAc(2)-PP-dolichyl-alpha-1,6-mannosyltransferase) (Extracellular mutant protein 39) (Mannosyltransferase ALG12) (No1)
   dolichyl D-mannosyl phosphate [endoplasmic reticulum] + G10596 [endoplasmic reticulum] + 5.848e-07 prot_I2H6E2 [cytoplasm] -> dolichyl phosphate [endoplasmic reticulum] + G10597 [endoplasmic reticulum]
   Genes: ALG12

428. dolichyl beta-D-glucosyl phosphate:D-Man-alpha-(1->2)-D-Man-alpha-(1->2)-D-Man-alpha-(1->3)-[D-Man-alpha-(1->2)-D-Man-alpha-(1->3)-[D-Man-alpha-(1->2)-D-Man-alpha-(1->6)]-D-Man-alpha-(1->6)]-D-Man-beta-(1->4)-D-GlcNAc-beta-(1->4)-D-GlcNAc-diphosphodolichol alpha-1,3-glucosyltransferase (reversible) (No1)
   dolichyl phosphate [endoplasmic reticulum] + H+ [endoplasmic reticulum] + G10598 [endoplasmic reticulum] + 5.848e-07 prot_I2H6P2 [cytoplasm] -> Dolichyl beta-D-glucosyl phosphate [endoplasmic reticulum] + G00007 [endoplasmic reticulum]
   Genes: ALG6

429. dolichyl beta-D-glucosyl phosphate:D-Man-alpha-(1->2)-D-Man-alpha-(1->2)-D-Man-alpha-(1->3)-[D-Man-alpha-(1->2)-D-Man-alpha-(1->3)-[D-Man-alpha-(1->2)-D-Man-alpha-(1->6)]-D-Man-alpha-(1->6)]-D-Man-beta-(1->4)-D-GlcNAc-beta-(1->4)-D-GlcNAc-diphosphodolichol alpha-1,3-glucosyltransferase (No1)
   Dolichyl beta-D-glucosyl phosphate [endoplasmic reticulum] + G00007 [endoplasmic reticulum] + 5.848e-07 prot_I2H6P2 [cytoplasm] -> dolichyl phosphate [endoplasmic reticulum] + H+ [endoplasmic reticulum] + G10598 [endoplasmic reticulum]
   Genes: ALG6

430. dolichyl beta-D-glucosyl phosphate:D-Glc-alpha-(1->3)-D-Man-alpha-(1->2)-D-Man-alpha-(1->2)-D-Man-alpha-(1->3)-[D-Man-alpha-(1->2)-D-Man-alpha-(1->3)-[D-Man-alpha-(1->2)-D-Man-alpha-(1->6)]-D-Man-alpha-(1->6)]-D-Man-beta-(1->4)-D-GlcNAc-beta-(1->4)-D-GlcNAc-diphosphodolichol alpha-1,3-glucosyltransferase (reversible) (No1)
   dolichyl phosphate [endoplasmic reticulum] + H+ [endoplasmic reticulum] + G10599 [endoplasmic reticulum] + 5.848e-07 prot_I2GX66 [cytoplasm] -> Dolichyl beta-D-glucosyl phosphate [endoplasmic reticulum] + G10598 [endoplasmic reticulum]
   Genes: ALG8

431. dolichyl beta-D-glucosyl phosphate:D-Glc-alpha-(1->3)-D-Man-alpha-(1->2)-D-Man-alpha-(1->2)-D-Man-alpha-(1->3)-[D-Man-alpha-(1->2)-D-Man-alpha-(1->3)-[D-Man-alpha-(1->2)-D-Man-alpha-(1->6)]-D-Man-alpha-(1->6)]-D-Man-beta-(1->4)-D-GlcNAc-beta-(1->4)-D-GlcNAc-diphosphodolichol alpha-1,3-glucosyltransferase (No1)
   Dolichyl beta-D-glucosyl phosphate [endoplasmic reticulum] + G10598 [endoplasmic reticulum] + 5.848e-07 prot_I2GX66 [cytoplasm] -> dolichyl phosphate [endoplasmic reticulum] + H+ [endoplasmic reticulum] + G10599 [endoplasmic reticulum]
   Genes: ALG8

432. Dolichyl-diphosphooligosaccharide--protein glycosyltransferase subunit STT3 (Oligosaccharyl transferase subunit STT3) (EC 2.4.99.18)
   Protein asparagine + G00008 -> H+ + Dolichyl diphosphate + G00009  (endoplasmic reticulum)
   Genes: STT3

433. Dolichyl-diphosphooligosaccharide--protein glycosyltransferase subunit STT3 (Oligosaccharyl transferase subunit STT3) (EC 2.4.99.18) (reversible)
   H+ + Dolichyl diphosphate + G00009 -> Protein asparagine + G00008  (endoplasmic reticulum)
   Genes: STT3

434. Mannosyl-oligosaccharide glucosidase (EC 3.2.1.106) (Processing A-glucosidase I) (Glucosidase I)
   H2O + G00009 -> G00171 + D-glucose  (endoplasmic reticulum)
   Genes: CWH41

435. Glucosidase 2 subunit alpha (EC 3.2.1.84) (Alpha-glucosidase II subunit alpha) (Glucosidase II subunit alpha) (Reversal of TOR2 lethality protein 2)
   H2O + G00171 -> D-glucose + G00010  (endoplasmic reticulum)
   Genes: ROT2

436. Glucosidase 2 subunit alpha (EC 3.2.1.84) (Alpha-glucosidase II subunit alpha) (Glucosidase II subunit alpha) (Reversal of TOR2 lethality protein 2) (reversible)
   D-glucose + G00010 -> H2O + G00171  (endoplasmic reticulum)
   Genes: ROT2

437. Mannosyl-oligosaccharide glucosidase (EC 3.2.1.106) (Processing A-glucosidase I) (Glucosidase I) (reversible)
   G00171 + D-glucose -> H2O + G00009  (endoplasmic reticulum)
   Genes: CWH41

438. Glucosidase 2 subunit alpha (EC 3.2.1.84) (Alpha-glucosidase II subunit alpha) (Glucosidase II subunit alpha) (Reversal of TOR2 lethality protein 2) (reversible)
   D-glucose + G00011 -> H2O + G00010  (endoplasmic reticulum)
   Genes: ROT2

439. Glucosidase 2 subunit alpha (EC 3.2.1.84) (Alpha-glucosidase II subunit alpha) (Glucosidase II subunit alpha) (Reversal of TOR2 lethality protein 2)
   H2O + G00010 -> D-glucose + G00011  (endoplasmic reticulum)
   Genes: ROT2

440. Endoplasmic reticulum mannosyl-oligosaccharide 1,2-alpha-mannosidase (EC 3.2.1.113) (ER alpha-1,2-mannosidase) (Man(9)-alpha-mannosidase) (arm)
   4 H2O + G00011 -> pmet_r_4271  (endoplasmic reticulum)
   Genes: MNS1 or MNL2